MapMan bin: Protein modification > phosphorylation > CMGC protein kinase superfamily > CDK protein kinase families > protein kinase (CDKC)
Species: Lonicera japonica
Database: MapMan bin assignment (PLAZA 5.0)
Identifier: 18.4.3.1.3
Parent bin: Protein modification > phosphorylation > CMGC protein kinase superfamily > CDK protein kinase families

Genes assigned to this bin (2):
- Lj2A947T46
- Lj2C549T2
